IMP biosynthesis via salvage pathway in Salinicoccus cyprini

Class: Purine metabolism. Proteins placed by automatic annotation (unreviewed entries).

Sub-pathway: IMP from hypoxanthine
Step 1 of 1: hypoxanthine phosphoribosyltransferase (EC 2.4.2.8). Genes: hpt (FO441_10545, A0A558AS73)
  GMP + diphosphate = guanine + 5-phospho-alpha-D-ribose 1-diphosphate [RHEA:25424]
  IMP + diphosphate = hypoxanthine + 5-phospho-alpha-D-ribose 1-diphosphate [RHEA:17973]
